Fluorobenzoate degradation - Vibrio antiquarius
KEGG pathway vex00364
Organism: Vibrio antiquarius (Prokaryotes > Bacteria > other Gammaproteobacteria > Vibrio)
Genes are placed on KEGG's reference pathway by orthology. The organism may not use every step.
Class: Metabolism > Xenobiotics biodegradation and metabolism

Reactions
5-Fluoromuconolactone => 2-Maleylacetate. 5-Fluoromuconolactone + H2O <=> 2-Maleylacetate + Hydrofluoric acid (R08120, EC 3.1.1.45). Catalysed by carboxymethylenebutenolidase: VEA_001605.
4-Fluoromuconolactone => 2-Maleylacetate. 4-Fluoromuconolactone + H2O <=> 2-Maleylacetate + Hydrofluoric acid (R08121, EC 3.1.1.45). Catalysed by carboxymethylenebutenolidase: VEA_001605.

Compounds on the reference map, across all species
Catechol; 2-Maleylacetate; 2-Chlorobenzoate; 2-Fluorobenzoate; 3-Fluorobenzoate; 4-Chlorobenzoate; 4-Fluorobenzoate; 4-Fluorobenzoyl-CoA; 4-Hydroxybenzoyl-CoA; 3,5-Dibromo-4-hydroxybenzoate; Bromoxynil; 4-Chlorobenzoyl-CoA; 2,4-Dichlorobenzoate; 2,4-Dichlorobenzoyl-CoA; Fluorobenzene; 3,5-Dibromo-4-hydroxybenzamide; 2,6-Dibromophenol; 2,6-Dibromohydroquinone; 2-Bromomaleylacetate; 3-Fluorocatechol; 4-Fluorocatechol; 3-Fluoro-cis,cis-muconate; 2-Fluoro-cis,cis-muconate; 4-Fluoromuconolactone; 5-Fluoromuconolactone; 3-Fluorocyclohexadiene-cis,cis-1,2-diol-1-carboxylate; 5-Fluorocyclohexadiene-cis,cis-1,2-diol-1-carboxylate; 4-Fluorocyclohexadiene-cis,cis-1,2-diol-1-carboxylate; 6-Fluorocyclohexadiene-cis,cis-1,2-diol-1-carboxylate; 2-Fluorocyclohexadiene-cis,cis-1,2-diol-1-carboxylate; 4-Fluorocyclohexadiene-cis,cis-1,2-diol; 1-Fluorocyclohexadiene-cis,cis-1,2-diol

Related pathways
Benzoate degradation
